# Vitamin B6 metabolism - Stutzerimonas degradans
KEGG pathway sdeg00750
Organism: Stutzerimonas degradans (Prokaryotes > Bacteria > other Gammaproteobacteria > Stutzerimonas)
The steps and any description are KEGG's general ones. This genome's genes are matched to them by orthology.
Class: Metabolism > Metabolism of cofactors and vitamins

## Pyridoxal phosphate biosynthesis, erythrose-4P => pyridoxal-P (module M00124, complete in this genome)
Step 1: D-Erythrose 4-phosphate <=> 4-Phospho-D-erythronate. D-Erythrose 4-phosphate + NAD+ + H2O <=> 4-Phospho-D-erythronate + NADH + H+ (R01825, EC 1.2.1.72). Catalysed by D-erythrose 4-phosphate dehydrogenase: epd (GOM96_12105).
Step 2: 4-Phospho-D-erythronate <=> 2-Oxo-3-hydroxy-4-phosphobutanoate. 4-Phospho-D-erythronate + NAD+ <=> 2-Oxo-3-hydroxy-4-phosphobutanoate + NADH + H+ (R04210, EC 1.1.1.290). Catalysed by erythronate-4-phosphate dehydrogenase: pdxB (GOM96_02215).
Step 3: 2-Oxo-3-hydroxy-4-phosphobutanoate <=> O-Phospho-4-hydroxy-L-threonine. O-Phospho-4-hydroxy-L-threonine + 2-Oxoglutarate <=> 2-Oxo-3-hydroxy-4-phosphobutanoate + L-Glutamate (R05085, EC 2.6.1.52). Catalysed by phosphoserine aminotransferase: serC (GOM96_00905), serC (GOM96_01990).
Step 4: O-Phospho-4-hydroxy-L-threonine => 2-Amino-3-oxo-4-phosphonooxybutyrate. O-Phospho-4-hydroxy-L-threonine + NAD+ <=> 2-Amino-3-oxo-4-phosphonooxybutyrate + NADH + H+ (R05681, EC 1.1.1.262). Catalysed by 4-hydroxythreonine-4-phosphate dehydrogenase: pdxA (GOM96_12875).
Step 5: 2-Amino-3-oxo-4-phosphonooxybutyrate => 3-Amino-2-oxopropyl phosphate. 2-Amino-3-oxo-4-phosphonooxybutyrate <=> 3-Amino-2-oxopropyl phosphate + CO2 (R07406, EC 1.1.1.262). Catalysed by 4-hydroxythreonine-4-phosphate dehydrogenase: pdxA.
Step 6: 3-Amino-2-oxopropyl phosphate => Pyridoxine phosphate. 3-Amino-2-oxopropyl phosphate + 1-Deoxy-D-xylulose 5-phosphate <=> Pyridoxine phosphate + Orthophosphate + 2 H2O (R05838, EC 2.6.99.2). Catalysed by pyridoxine 5-phosphate synthase: pdxJ (GOM96_15500).
Step 7: Pyridoxine phosphate => Pyridoxal phosphate. Pyridoxine phosphate + Oxygen <=> Hydrogen peroxide + Pyridoxal phosphate (R00278, EC 1.4.3.5). Catalysed by pyridoxamine 5'-phosphate oxidase: pdxH (GOM96_17615).

## Further reactions
* O-Phospho-4-hydroxy-L-threonine => 4-Hydroxy-L-threonine. O-Phospho-4-hydroxy-L-threonine + H2O <=> 4-Hydroxy-L-threonine + Orthophosphate (R05086, EC 4.2.3.1). Catalysed by threonine synthase: GOM96_15330.
* Pyridoxine <=> Pyridoxal. Pyridoxine + Oxygen <=> Pyridoxal + Hydrogen peroxide (R01711, EC 1.4.3.5). Catalysed by pyridoxamine 5'-phosphate oxidase: pdxH.
* Pyridoxamine phosphate => Pyridoxal phosphate. Pyridoxamine phosphate + H2O + Oxygen <=> Pyridoxal phosphate + Ammonia + Hydrogen peroxide (R00277, EC 1.4.3.5). Catalysed by pyridoxamine 5'-phosphate oxidase: pdxH.
* Pyridoxamine <=> Pyridoxal. Pyridoxamine + H2O + Oxygen <=> Pyridoxal + Ammonia + Hydrogen peroxide (R01710, EC 1.4.3.5). Catalysed by pyridoxamine 5'-phosphate oxidase: pdxH.

## Modules complete in this genome
* Pyridoxal phosphate biosynthesis, erythrose-4P => pyridoxal-P (M00124)
